Glycerolipid metabolism in unclassified Ruminococcaceae (metagenomic species pangenome msp_1637)
Subsystem of Gut microbiome atlas model msp_1637, a genome-scale metabolic model of unclassified Ruminococcaceae (metagenomic species pangenome msp_1637). It holds 14 reactions.
The model file names no subsystems; reactions are grouped by the subsystem or pathway that their identifiers have in BiGG, VMH, KEGG or MetaCyc, so a group may be only a fragment of its pathway.

reaction | equation | compartment | EC | gene rule | PMID
Glycerol:NAD+ oxidoreductase | NADH + H+ + Glycerone -> NAD + Glycerol | cytosol | 1.1.1.6 | - | -
ATP:glycerol 3-phosphotransferase | ATP + Glycerol -> ADP + Glycerol-3-phosphate | cytosol | 2.7.1.30 | - | -
acyl-CoA:sn-glycerol-3-phosphate 1-O-acyltransferase | Glycerol-3-phosphate + Acyl-CoA -> CoA + 1-Acyl-sn-glycerol 3-phosphate | cytosol | 2.3.1.15 | - | -
1-acylglycerol-3-phosphate O-acyltransferase | 1-Acyl-sn-glycerol 3-phosphate + Acyl-CoA -> CoA + 1,2-diacyl-sn-glycerol 3-phosphate | cytosol | 2.3.1.51 | - | -
Glycerol:NAD+ oxidoreductase | NADH + H+ + D-Glyceraldehyde -> NAD + Glycerol | cytosol | 1.1.1.1, 1.1.1.2, 1.1.1.21, 1.1.1.72 | - | -
Glycerol:NADP+ oxidoreductase | NADPH + H+ + D-Glyceraldehyde -> NADP + Glycerol | cytosol | 1.1.1.1, 1.1.1.2, 1.1.1.21, 1.1.1.72 | - | -
propane-1,3-diol:NAD+ 1-oxidoreductase | NADH + H+ + 3-Hydroxypropanal -> NAD + 1,3-Propanediol | cytosol | 1.1.1.202 | - | -
Digalactosyl-diacylglycerol galactohydrolase | H2O + DGDG -> Galactose + MGDG | cytosol | 3.2.1.22 | - | -
Glycerol-ester acylhydrolase | H2O + Glyceride -> Carboxylic acid + H+ + Glycerol | cytosol | 3.1.1.23, 3.1.1.79 | - | -
ATP:1,2-diacylglycerol 3-phosphotransferase | ATP + 1,2-Diacyl-sn-glycerol -> ADP + 1,2-diacyl-sn-glycerol 3-phosphate | cytosol | 2.7.1.107 | - | -
1,2-Diacyl-sn-glycerol acylhydrolase | H2O + 1,2-Diacyl-sn-glycerol -> Carboxylic acid + H+ + Glyceride | cytosol | 3.1.1.3, 3.1.1.79 | - | -
UDPglucose:1,2-diacylglycerol 3-D-glucosyltransferase | UDP-glucose + 1,2-Diacyl-sn-glycerol <-> UDP + Glcbeta1->3acyl2Gro | cytosol | 2.4.1.157 | - | -
Diglucosyl diacylglycerol synthase | UDP-glucose + Glcbeta1->3acyl2Gro <-> UDP + Diglucosyl-diacylglycerol | cytosol | 2.4.1.- | - | -
Phosphatidylglycerol:membrane-derived-oligosaccharide-D-glucose | Phosphatidylglycerol + Diglucosyl-diacylglycerol <-> 1,2-Diacyl-sn-glycerol + Glycerophosphoglycoglycerolipid | cytosol | 2.7.8.20 | - | -